Oxidative Phosphorylation in bacterium 336 3
Subsystem of EMBL GEMs bacterium 336 3, a genome-scale metabolic model of bacterium 336 3. It holds 11 reactions and 13 genes.
The model file names no subsystems; reactions are grouped by the subsystem or pathway that their identifiers have in BiGG, VMH, KEGG or MetaCyc, so a group may be only a fragment of its pathway.

1. Calcium transport via ABC system (CA2abc), EC 3.6.3.8
   ATP [cytosol] + H2O [cytosol] + Calcium [extracellular space] => ADP [cytosol] + Calcium [cytosol] + H+ [cytosol] + Phosphate [cytosol]
   Genes: WP_054043577.1

2. Glucose dehydrogenase (ubiquinone-8 as acceptor) (periplasm) (GLCDpp)
   Ubiquinone-8 [cytosol] + D-Glucose [periplasm] + H2O [periplasm] => Ubiquinol-8 [cytosol] + D-Gluconate [periplasm] + H+ [periplasm]
   Genes: WP_054041251.1

3. L-Lactate dehydrogenase (ubiquinone) (L_LACD2), EC 1.1.2.3
   L-Lactate + Ubiquinone-8 => Pyruvate + Ubiquinol-8  (cytosol)
   Genes: WP_054036252.1 and WP_054036730.1 and WP_082353746.1

4. L-Lactate dehydrogenase (menaquinone) (L_LACD3), EC 1.1.2.3
   L-Lactate + Menaquinone 8 => Menaquinol 8 + Pyruvate  (cytosol)
   Genes: WP_054036252.1 and WP_054036730.1 and WP_082353746.1

5. NADH dehydrogenase (menaquinone-8 & 0 protons) (NADH10)
   H+ + Menaquinone 8 + Nicotinamide adenine dinucleotide - reduced => Menaquinol 8 + Nicotinamide adenine dinucleotide  (cytosol)
   Genes: WP_054041687.1

6. NADH dehydrogenase (ubiquinone-8 ) (NADH5)
   H+ + Nicotinamide adenine dinucleotide - reduced + Ubiquinone-8 => Nicotinamide adenine dinucleotide + Ubiquinol-8  (cytosol)
   Genes: WP_054040796.1 or WP_054041759.1

7. NADPH Quinone Reductase (Ubiquinone-8) (NADPHQR2)
   H+ + Nicotinamide adenine dinucleotide phosphate - reduced + Ubiquinone-8 => Nicotinamide adenine dinucleotide phosphate + Ubiquinol-8  (cytosol)
   Genes: WP_082353843.1

8. NADPH Quinone Reductase (Menaquinone-8) (NADPHQR3)
   H+ + Menaquinone 8 + Nicotinamide adenine dinucleotide phosphate - reduced => Menaquinol 8 + Nicotinamide adenine dinucleotide phosphate  (cytosol)
   Genes: WP_054041687.1

9. QRr
   H+ + Nicotinamide adenine dinucleotide phosphate - reduced + Ubiquinone => Nicotinamide adenine dinucleotide phosphate + Ubiquinol  (cytosol)
   Genes: WP_082353843.1

10. Thioredoxin reductase (NADPH) (TRDR), EC 1.8.1.9
   H+ + Nicotinamide adenine dinucleotide phosphate - reduced + Oxidized thioredoxin => Nicotinamide adenine dinucleotide phosphate + Reduced thioredoxin  (cytosol)
   Genes: WP_054038652.1 or (WP_054036762.1 and WP_054038652.1) or (WP_054038652.1 and WP_054039051.1) or (WP_054038652.1 and WP_054039524.1)

11. Thiosulfate Dehydrogenase ubiquinone 8  periplasm (TSULDHpp3)
   Ubiquinol-8 [cytosol] + 2 H+ [periplasm] + Thiosulfate [periplasm] => 2 H+ [cytosol] + Ubiquinone-8 [cytosol] + Hydrogen sulfide [periplasm] + Sulfite [periplasm]